Pectin degradation in Devosia marina

Class: Glycan metabolism. Proteins placed by automatic annotation (unreviewed entries).

Sub-pathway: 2-dehydro-3-deoxy-D-gluconate from pectin
Step 4 of 5: 5-dehydro-4-deoxy-D-glucuronate isomerase (EC 5.3.1.17). Genes: kduI (GO014_11430, A0A7X3K4I4)
  5-dehydro-4-deoxy-D-glucuronate = 3-deoxy-D-glycero-2,5-hexodiulosonate [RHEA:23896]
